Peptidoglycan recycling in Oceanisphaera profunda

Class: Cell wall biogenesis. Proteins placed by automatic annotation (unreviewed entries).

Member: anhydro-N-acetylmuramic acid kinase (EC 2.7.1.170). Genes: anmK (CBP31_08270, A0A1Y0D5Y8)
  1,6-anhydro-N-acetyl-beta-muramate + ATP + H2O = N-acetyl-D-muramate 6-phosphate + ADP + H(+) [RHEA:24952]
Member: N-acetylmuramic acid 6-phosphate etherase (EC 4.2.1.126). Genes: murQ (CBP31_08265, A0A1Y0D616)
  N-acetyl-D-muramate 6-phosphate + H2O = N-acetyl-D-glucosamine 6-phosphate + (R)-lactate [RHEA:26410]
Member: UDP-N-acetylmuramate L-alanyl-gamma-D-glutamyl-meso-2,6-diaminoheptanedioate ligase (EC 6.3.2.45). Genes: mpl (CBP31_05880, A0A1Y0D4H7)
  UDP-N-acetyl-alpha-D-muramate + L-alanyl-gamma-D-glutamyl-meso-2,6-diaminopimelate + ATP = UDP-N-acetyl-alpha-D-muramoyl-L-alanyl-gamma-D-glutamyl-meso-2,6-diaminopimelate + ADP + phosphate + H(+) [RHEA:29563]
Other members. Genes: nagZ (CBP31_02220, A0A1Y0D234)
